A KEGG organism pathway
Organism: Bacillus carboniphilus (Prokaryotes > Bacteria > Bacilli > Bacillus)
Projected from a reference pathway through KEGG orthologs, so not all of it need apply to this organism.

Reactions
* L-Methionine => S-Adenosyl-L-methionine. Orthophosphate + Diphosphate + S-Adenosyl-L-methionine <=> ATP + L-Methionine + H2O (R00177, EC 2.5.1.6). Catalysed by S-adenosylmethionine synthetase: metK (LC087_09355).
* 3-Dehydroshikimate => 3,5-Dehydroshikimate. 3-Dehydroshikimate + NADP+ <=> 3,5-Dehydroshikimate + NADPH + H+ (R12885, EC 1.1.1.25). Catalysed by shikimate dehydrogenase: aroE (LC087_07905).

The pathway described above: Biosynthesis of various plant secondary metabolites - Bacillus carboniphilus
KEGG pathway bcao00999
Class: Metabolism > Biosynthesis of other secondary metabolites
